Pathway: Chloroalkane and chloroalkene degradation - Adlercreutzia equolifaciens
KEGG pathway aeq00625
Organism: Adlercreutzia equolifaciens (Prokaryotes > Bacteria > Actinomycetota > Adlercreutzia)
Derived from the reference map by orthology, which does not show that the pathway is active here.
Class: Metabolism > Xenobiotics biodegradation and metabolism

Reactions:
- Chloroacetaldehyde => Chloroacetic acid. Chloroacetaldehyde + NAD+ + H2O <=> Chloroacetic acid + NADH + H+ (R05286, EC 1.2.1.3). Catalysed by aldehyde dehydrogenase (NAD+): AEQU_0088.
- trans-3-Chloroallyl aldehyde => trans-3-Chloroacrylic acid. trans-3-Chloroallyl aldehyde + H2O <=> trans-3-Chloroacrylic acid + 2 H+ (R05237, EC 1.2.1.3). Catalysed by aldehyde dehydrogenase (NAD+): AEQU_0088.
- cis-3-Chloroallyl aldehyde => cis-3-Chloroacrylic acid. cis-3-Chloroallyl aldehyde + H2O <=> cis-3-Chloroacrylic acid + 2 H+ (R05238, EC 1.2.1.3). Catalysed by aldehyde dehydrogenase (NAD+): AEQU_0088.
